Gut microbiome atlas model msp_1644: Propanoate metabolism
Organism: unclassified Ruminococcaceae (metagenomic species pangenome msp_1644)
7 reactions.
The model file names no subsystems; reactions are grouped by the subsystem or pathway that their identifiers have in BiGG, VMH, KEGG or MetaCyc, so a group may be only a fragment of its pathway.

1. Propinol adenylate:CoA ligase (AMP-forming), EC 6.2.1.1, 6.2.1.17
   CoA + Propionyladenylate => AMP + Propionyl-CoA  (cytosol)

2. 2-Methylcitrate oxaloacetate-lyase, EC 2.3.3.5, 4.1.3.31
   H2O + Oxaloacetate + Propionyl-CoA => CoA + H+ + 2-Methylcitrate  (cytosol)

3. 2-Hydroxybutyrate:NAD+ oxidoreductase, EC 1.1.1.27
   NADH + H+ + 2-Oxobutyrate => NAD + 2-Hydroxybutyrate  (cytosol)

4. Glycerone-phosphate phospho-lyase, EC 4.2.3.3
   Glycerone-phosphate => Phosphate + H+ + 2-Oxopropanal  (cytosol)

5. ATP:acetate phosphotransferase, EC 2.7.2.1, 2.7.2.15
   ADP + Propionyl phosphate => ATP + H+ + Propionate  (cytosol)

6. Propanoate:CoA ligase (AMP-forming), EC 6.2.1.1, 6.2.1.17
   PPi + Propionyladenylate => ATP + H+ + Propionate  (cytosol)

7. Propane-1,2-diol:NAD+ oxidoreductase, EC 1.1.1.77
   NADH + H+ + L-Lactaldehyde => NAD + 1,2-Propanediol  (cytosol)